Organism: Trifolium pratense
Source: MapMan bin assignment (PLAZA 5.0)

Genes assigned to this bin (1):
- TPR.G8018

MapMan bin: Protein modification > phosphorylation > CMGC protein kinase superfamily > CDK protein kinase families > protein kinase (CDKA)
Identifier: 18.4.3.1.1
Parent bin: Protein modification > phosphorylation > CMGC protein kinase superfamily > CDK protein kinase families
